Protein modification > glycosylation > O-linked glycosylation > hydroxyproline O-linked glycosylation > arabinosyltransferase (XEG113)
Magnolia biondii, MapMan bin assignment (PLAZA 5.0)

Identifier: 18.1.2.1.3
Parent bin: Protein modification > glycosylation > O-linked glycosylation > hydroxyproline O-linked glycosylation

Genes assigned to this bin (1):
- MBI15_g33455_MAGBIO
